Pathway: Galactose metabolism - Argopecten irradians (bay scallop)
KEGG pathway airr00052
Organism: Argopecten irradians (bay scallop) (Eukaryotes > Animals > other Protostomes > Mollusks)
Projected from a reference pathway through KEGG orthologs, so not all of it need apply to this organism.
Class: Metabolism > Carbohydrate metabolism

[Galactose degradation, Leloir pathway, galactose => alpha-D-glucose-1P (module M00632, complete in this genome)]
1) D-Galactose <=> alpha-D-Galactose (R10619, EC 5.1.3.3). Catalysed by aldose 1-epimerase: 138318615, 138319281, 138319283.
2) alpha-D-Galactose => alpha-D-Galactose 1-phosphate. ATP + alpha-D-Galactose <=> ADP + alpha-D-Galactose 1-phosphate (R01092, EC 2.7.1.6). Catalysed by galactokinase: 138324188.
3) alpha-D-Galactose 1-phosphate + UDP-glucose <=> UDP-alpha-D-galactose + D-Glucose 1-phosphate. UDP-glucose + alpha-D-Galactose 1-phosphate <=> D-Glucose 1-phosphate + UDP-alpha-D-galactose (R00955, EC 2.7.7.12). Catalysed by UDPglucose--hexose-1-phosphate uridylyltransferase: 138332873.
4) UDP-alpha-D-galactose <=> UDP-glucose. UDP-glucose <=> UDP-alpha-D-galactose (R00291, EC 5.1.3.2). Catalysed by UDP-glucose 4-epimerase: 138324770.

[Further reactions]
* D-Galactose <=> Galactitol. D-Galactose + NADH + H+ <=> Galactitol + NAD+ (R01093, EC 1.1.1.21). Catalysed by aldehyde reductase: 138314175, 138314508, 138328802, 138329112, 138329510, 138334821, 138334822, 138334823.
* D-Tagatose 6-phosphate <=> D-Tagatose 1,6-bisphosphate. D-Tagatose 6-phosphate + ATP <=> D-Tagatose 1,6-bisphosphate + ADP (R03236, EC 2.7.1.11). Catalysed by 6-phosphofructokinase 1: 138309291.
* D-Tagatose 6-phosphate <=> D-Tagatose 1,6-bisphosphate. CTP + D-Tagatose 6-phosphate <=> CDP + D-Tagatose 1,6-bisphosphate (R03237, EC 2.7.1.11). Catalysed by 6-phosphofructokinase 1: 138309291.
* D-Tagatose 6-phosphate <=> D-Tagatose 1,6-bisphosphate. UTP + D-Tagatose 6-phosphate <=> UDP + D-Tagatose 1,6-bisphosphate (R03238, EC 2.7.1.11). Catalysed by 6-phosphofructokinase 1: 138309291.
* D-Tagatose 6-phosphate <=> D-Tagatose 1,6-bisphosphate. ITP + D-Tagatose 6-phosphate <=> IDP + D-Tagatose 1,6-bisphosphate (R03239, EC 2.7.1.11). Catalysed by 6-phosphofructokinase 1: 138309291.
* D-Galactose <=> Galactitol. D-Galactose + NADPH + H+ <=> Galactitol + NADP+ (R01095, EC 1.1.1.21). Catalysed by aldehyde reductase: 138314175, 138314508, 138328802, 138329112, 138329510, 138334821, 138334822, 138334823.
* UDP-alpha-D-galactose => Lactose. UDP-alpha-D-galactose + D-Glucose <=> UDP + Lactose (R00503, EC 2.4.1.22). Catalysed by beta-1,4-galactosyltransferase 1: 138318369, 138318409.
* Lactose => alpha-D-Glucose + D-Galactose. Lactose + H2O <=> alpha-D-Glucose + D-Galactose (R01678, EC 3.2.1.108, 3.2.1.23). Catalysed by lactase-phlorizin hydrolase: 138331161, 138331283; beta-galactosidase: 138314869, 138314870, 138314871.
* alpha-D-Glucose <=> alpha-D-Glucose 6-phosphate. ATP + alpha-D-Glucose <=> ADP + alpha-D-Glucose 6-phosphate (R01786, EC 2.7.1.1). Catalysed by hexokinase: 138330404, 138335403, 138335519.
* alpha-D-Glucose 6-phosphate <=> alpha-D-Glucose. alpha-D-Glucose 6-phosphate + H2O <=> alpha-D-Glucose + Orthophosphate (R01788, EC 3.1.3.9). Catalysed by glucose-6-phosphatase: 138329588.
* Sucrose => D-Glucose + D-Fructose. Sucrose + H2O <=> D-Fructose + D-Glucose (R00801, EC 3.2.1.10, 3.2.1.20, 3.2.1.48). Catalysed by alpha-glucosidase: 138327584, 138328455; sucrase-isomaltase: 138308261; maltase-glucoamylase: 138325418; lysosomal alpha-glucosidase: 138322944.
* D-Glucose 1-phosphate <=> UDP-glucose. UTP + D-Glucose 1-phosphate <=> Diphosphate + UDP-glucose (R00289, EC 2.7.7.9). Catalysed by UTP--glucose-1-phosphate uridylyltransferase: 138319330.
* D-Glucose 1-phosphate <=> alpha-D-Glucose 6-phosphate (R00959, EC 5.4.2.2). Catalysed by phosphoglucomutase: 138325851; phosphoglucomutase / phosphopentomutase: 138328084.

[Modules complete in this genome]
* Galactose degradation, Leloir pathway, galactose => alpha-D-glucose-1P (M00632)
* UDP-Gal biosynthesis, Gal => UDP-Gal (M00554)
